Organism: Flaviflexus ciconiae. Proteins placed by automatic annotation (unreviewed entries).

Other members. Genes: pafA (EJ997_02820, A0A3Q9G5Z3)

Pathway: protein pupylation (protein modification) in Flaviflexus ciconiae.
